AGORA2 Paenibacillus barengoltzii G22: Tryptophan metabolism
Organism: Paenibacillus barengoltzii G22
13 reactions and 15 genes.
Reactions are grouped by the subsystem they have in other AGORA2 strains.

- 5-hydroxy-L-tryptophan + proton → Carbon dioxide + Serotonin in the cytoplasm. 5-Hydroxy-L-Tryptophan Decarboxy-Lyase (EC 4.1.1.28), encoded by g.31355.CDS.663.
- 5-hydroxykynurenine + proton → 5-Hydroxykynurenamine + Carbon dioxide in the cytoplasm. 5-Hydroxykynurenamine Decarboxy-Lyase (EC 4.1.1.28), encoded by g.31355.CDS.663.
- 2 Acetyl-CoA ⇌ Acetoacetyl-CoA + Coenzyme A in the cytoplasm. Acetyl Coenzyme A C-Acetyltransferase (EC 2.3.1.9), encoded by g.31355.CDS.1652 or g.31355.CDS.1652.
- chorismate + L-glutamine → anthranilate + L-glutamate + proton + Pyruvate in the cytoplasm. anthranilate synthase (EC 4.1.3.27), encoded by 1235795.3.1226_1.peg or 1235795.3.4279_2.peg.
- anthranilate + 5-Phospho-alpha-D-ribose 1-diphosphate → Diphosphate + N-(5-Phospho-D-ribosyl)anthranilate in the cytoplasm. anthranilate phosphoribosyltransferase (EC 2.4.2.18), encoded by 1235795.3.1227_5.peg or 1235795.3.3907_5.peg.
- N-(5-Phospho-D-ribosyl)anthranilate ⇌ 1-(2-Carboxyphenylamino)-1-deoxy-D-ribulose 5-phosphate in the cytoplasm. phosphoribosylanthranilate isomerase (EC 5.3.1.24), encoded by 1235795.3.1229_6.peg.
- 1-(2-Carboxyphenylamino)-1-deoxy-D-ribulose 5-phosphate + proton → C-(3-Indolyl)-glycerol 3-phosphate + Carbon dioxide + Water in the cytoplasm. indole-3-glycerol-phosphate synthase (EC 4.1.1.48), encoded by 1235795.3.1228_9.peg.
- C-(3-Indolyl)-glycerol 3-phosphate + L-serine → Glyceraldehyde 3-phosphate + Water + L-tryptophan in the cytoplasm. tryptophan synthase (indoleglycerol phosphate) (EC 4.2.1.20), encoded by 1235795.3.1230_11.peg or 1235795.3.1231_10.peg.
- proton + L-tryptophan → Carbon dioxide + Tryptamine in the cytoplasm. L-Tryptophan Decarboxy-Lyase (EC 4.1.1.28), encoded by g.31355.CDS.663.
- 2-Oxoglutarate + L-tryptophan ⇌ L-glutamate + Indolepyruvate in the cytoplasm. tryptophan transaminase (EC 2.6.1.27), encoded by 1235795.3.peg.1232.
- C-(3-Indolyl)-glycerol 3-phosphate → Glyceraldehyde 3-phosphate + Indole in the cytoplasm. tryptophan synthase (indoleglycerol phosphate) (EC 4.1.2.8, 4.2.1.20), encoded by 1235795.3.peg.1230 or 1235795.3.peg.1231.
- Indole + L-serine → Water + L-tryptophan in the cytoplasm. tryptophan synthase (indole) (EC 4.2.1.122, 4.2.1.20), encoded by 1235795.3.peg.1230 or 1235795.3.peg.1231.
- chorismate + Ammonium → anthranilate + Water + proton + Pyruvate in the cytoplasm. anthranilate synthase 2 (EC 4.1.3.27), encoded by 1235795.3.peg.1226 or 1235795.3.peg.4279.

Genes: g.31355.CDS.663, g.31355.CDS.1652, 1235795.3.1227_5.peg, 1235795.3.3907_5.peg, 1235795.3.1226_1.peg, 1235795.3.4279_2.peg, 1235795.3.peg.1226, 1235795.3.peg.4279, 1235795.3.1228_9.peg, 1235795.3.1229_6.peg, 1235795.3.1230_11.peg, 1235795.3.1231_10.peg, 1235795.3.peg.1230, 1235795.3.peg.1231, 1235795.3.peg.1232